# Cspg4
Organism: Rattus norvegicus
Protein name: Chondroitin sulfate proteoglycan 4

Receptors in cell-cell communication lists:
- Itga3: listed by ConnectomeDB2025; inferred from the human pair; PMID 15181153
- Itgb1 (Integrin beta-1): listed by ConnectomeDB2025; inferred from the human pair; PMID 15181153
- Lgals3 (Galectin-3): listed by ConnectomeDB2025; inferred from the human pair; PMID 15181153